Organism: Caloramator quimbayensis. Proteins placed by automatic annotation (unreviewed entries).

Sub-pathway: L-histidine from 5-phospho-alpha-D-ribose 1-diphosphate
Step 1 of 9: ATP phosphoribosyltransferase (EC 2.4.2.17). Genes: hisG (SAMN05443428_10687, A0A1T4X5N0)
  1-(5-phospho-beta-D-ribosyl)-ATP + diphosphate = 5-phospho-alpha-D-ribose 1-diphosphate + ATP [RHEA:18473]
Step 3 of 9: phosphoribosyl-AMP cyclohydrolase (EC 3.5.4.19); phosphoribosyl-ATP diphosphatase (EC 3.6.1.31). Genes: hisI (SAMN05443428_10694, A0A1T4X7D2)
  1-(5-phospho-beta-D-ribosyl)-5'-AMP + H2O = 1-(5-phospho-beta-D-ribosyl)-5-[(5-phospho-beta-D-ribosylamino)methylideneamino]imidazole-4-carboxamide [RHEA:20049]
  1-(5-phospho-beta-D-ribosyl)-ATP + H2O = 1-(5-phospho-beta-D-ribosyl)-5'-AMP + diphosphate + H(+) [RHEA:22828]
Step 4 of 9: 1-(5-phosphoribosyl)-5-[(5-phosphoribosylamino)methylideneamino]imidazole-4-carboxamide isomerase (EC 5.3.1.16). Genes: hisA (SAMN05443428_10692, A0A1T4X5S1)
  1-(5-phospho-beta-D-ribosyl)-5-[(5-phospho-beta-D-ribosylamino)methylideneamino]imidazole-4-carboxamide = 5-[(5-phospho-1-deoxy-D-ribulos-1-ylimino)methylamino]-1-(5-phospho-beta-D-ribosyl)imidazole-4-carboxamide [RHEA:15469]
Step 5 of 9: imidazole glycerol-phosphate synthase (EC 4.3.2.10). Genes: hisF (SAMN05443428_10693, A0A1T4X5M9)
  5-[(5-phospho-1-deoxy-D-ribulos-1-ylimino)methylamino]-1-(5-phospho-beta-D-ribosyl)imidazole-4-carboxamide + L-glutamine = D-erythro-1-(imidazol-4-yl)glycerol 3-phosphate + 5-amino-1-(5-phospho-beta-D-ribosyl)imidazole-4-carboxamide + L-glutamate + H(+) [RHEA:24793]
Step 5 of 9: imidazole glycerol-phosphate synthase (EC 4.3.2.10); glutaminase (EC 3.5.1.2). Genes: hisH (SAMN05443428_10691, A0A1T4X5P8)
  5-[(5-phospho-1-deoxy-D-ribulos-1-ylimino)methylamino]-1-(5-phospho-beta-D-ribosyl)imidazole-4-carboxamide + L-glutamine = D-erythro-1-(imidazol-4-yl)glycerol 3-phosphate + 5-amino-1-(5-phospho-beta-D-ribosyl)imidazole-4-carboxamide + L-glutamate + H(+) [RHEA:24793]
  L-glutamine + H2O = L-glutamate + NH4(+) [RHEA:15889]
Step 6 of 9: imidazoleglycerol-phosphate dehydratase (EC 4.2.1.19). Genes: hisB (SAMN05443428_10690, A0A1T4X5W2)
  D-erythro-1-(imidazol-4-yl)glycerol 3-phosphate = 3-(imidazol-4-yl)-2-oxopropyl phosphate + H2O [RHEA:11040]
Step 7 of 9: histidinol-phosphate transaminase (EC 2.6.1.9). Genes: hisC (SAMN05443428_10689, A0A1T4X689), hisC (SAMN05443428_12913, A0A1T4Y9T9)
  L-histidinol phosphate + 2-oxoglutarate = 3-(imidazol-4-yl)-2-oxopropyl phosphate + L-glutamate [RHEA:23744]
Step 8 of 9: histidinol-phosphatase (EC 3.1.3.15). Genes: SAMN05443428_1215 (A0A1T4Y510), SAMN05443428_1272 (A0A1T4Y7Z7)
  L-histidinol phosphate + H2O = L-histidinol + phosphate [RHEA:14465]
Step 9 of 9: histidinol dehydrogenase (EC 1.1.1.23). Genes: hisD (SAMN05443428_10688, A0A1T4X5S2)
  L-histidinol + 2 NAD(+) + H2O = L-histidine + 2 NADH + 3 H(+) [RHEA:20641]

Not placed at a step:
Other members. Genes: hisZ (SAMN05443428_10686, A0A1T4X5T4)

Pathway: L-histidine biosynthesis (amino-acid biosynthesis) in Caloramator quimbayensis.
